Dimethylallyl diphosphate biosynthesis in Isosphaera pallida ATCC 43644

Class: Isoprenoid biosynthesis. Proteins placed by automatic annotation (unreviewed entries).

Sub-pathway: dimethylallyl diphosphate from (2E)-4-hydroxy-3-methylbutenyl diphosphate
Step 1 of 1: 4-hydroxy-3-methylbut-2-enyl diphosphate reductase (EC 1.17.7.4). Genes: ispH (Isop_2276, E8R5U7)
  dimethylallyl diphosphate + 2 oxidized [2Fe-2S]-[ferredoxin] + H2O = (2E)-4-hydroxy-3-methylbut-2-enyl diphosphate + 2 reduced [2Fe-2S]-[ferredoxin] + 2 H(+) [RHEA:24825]
  isopentenyl diphosphate + 2 oxidized [2Fe-2S]-[ferredoxin] + H2O = (2E)-4-hydroxy-3-methylbut-2-enyl diphosphate + 2 reduced [2Fe-2S]-[ferredoxin] + 2 H(+) [RHEA:24488]
